Organism: Armatimonas rosea. Proteins placed by automatic annotation (unreviewed entries).

Sub-pathway: L-valine from pyruvate
Step 1 of 4: acetolactate synthase (EC 2.2.1.6). Genes: HNQ39_002292 (A0A7W9SPN4), HNQ39_002294 (A0A7W9SR56)
  2 pyruvate + H(+) = (2S)-2-acetolactate + CO2 [RHEA:25249]
Step 2 of 4: ketol-acid reductoisomerase (NADP(+)) (EC 1.1.1.86); ketol-acid reductoisomerase [NAD(P)(+)] (EC 1.1.1.383). Genes: ilvC (HNQ39_002289, A0A7W9SQS7)
  (2R)-2,3-dihydroxy-3-methylbutanoate + NADP(+) = (2S)-2-acetolactate + NADPH + H(+) [RHEA:22068]
  (2R,3R)-2,3-dihydroxy-3-methylpentanoate + NADP(+) = (S)-2-ethyl-2-hydroxy-3-oxobutanoate + NADPH + H(+) [RHEA:13493]
Step 3 of 4: dihydroxy-acid dehydratase (EC 4.2.1.9). Genes: ilvD (HNQ39_002623, A0A7W9SQ87)
  (2R)-2,3-dihydroxy-3-methylbutanoate = 3-methyl-2-oxobutanoate + H2O [RHEA:24809]
  (2R,3R)-2,3-dihydroxy-3-methylpentanoate = (S)-3-methyl-2-oxopentanoate + H2O [RHEA:27694]
Step 4 of 4: branched-chain-amino-acid transaminase (EC 2.6.1.42). Genes: ilvE (HNQ39_003873, A0A7W9SU36)
  L-leucine + 2-oxoglutarate = 4-methyl-2-oxopentanoate + L-glutamate [RHEA:18321]
  L-valine + 2-oxoglutarate = 3-methyl-2-oxobutanoate + L-glutamate [RHEA:24813]
  L-isoleucine + 2-oxoglutarate = (S)-3-methyl-2-oxopentanoate + L-glutamate [RHEA:24801]

Pathway: L-valine biosynthesis (amino-acid biosynthesis) in Armatimonas rosea.
